L-histidine biosynthesis in Rhodoferax sediminis

Class: Amino-acid biosynthesis. Proteins placed by automatic annotation (unreviewed entries).

Sub-pathway: L-histidine from 5-phospho-alpha-D-ribose 1-diphosphate
Step 1 of 9: ATP phosphoribosyltransferase (EC 2.4.2.17). Genes: hisG (EUB48_03920, A0A515D845)
  1-(5-phospho-beta-D-ribosyl)-ATP + diphosphate = 5-phospho-alpha-D-ribose 1-diphosphate + ATP [RHEA:18473]
Step 2 of 9: phosphoribosyl-ATP diphosphatase (EC 3.6.1.31). Genes: hisE (EUB48_03965, A0A515D822)
  1-(5-phospho-beta-D-ribosyl)-ATP + H2O = 1-(5-phospho-beta-D-ribosyl)-5'-AMP + diphosphate + H(+) [RHEA:22828]
Step 3 of 9: phosphoribosyl-AMP cyclohydrolase (EC 3.5.4.19); phosphoribosyl-ATP diphosphatase (EC 3.6.1.31). Genes: hisI (EUB48_03960, A0A515D808)
  1-(5-phospho-beta-D-ribosyl)-5'-AMP + H2O = 1-(5-phospho-beta-D-ribosyl)-5-[(5-phospho-beta-D-ribosylamino)methylideneamino]imidazole-4-carboxamide [RHEA:20049]
  1-(5-phospho-beta-D-ribosyl)-ATP + H2O = 1-(5-phospho-beta-D-ribosyl)-5'-AMP + diphosphate + H(+) [RHEA:22828]
Step 4 of 9: 1-(5-phosphoribosyl)-5-[(5-phosphoribosylamino)methylideneamino]imidazole-4-carboxamide isomerase (EC 5.3.1.16). Genes: hisA (EUB48_03950, A0A515D801)
  1-(5-phospho-beta-D-ribosyl)-5-[(5-phospho-beta-D-ribosylamino)methylideneamino]imidazole-4-carboxamide = 5-[(5-phospho-1-deoxy-D-ribulos-1-ylimino)methylamino]-1-(5-phospho-beta-D-ribosyl)imidazole-4-carboxamide [RHEA:15469]
Step 5 of 9: imidazole glycerol-phosphate synthase (EC 4.3.2.10). Genes: hisF (EUB48_03955, A0A515D809)
  5-[(5-phospho-1-deoxy-D-ribulos-1-ylimino)methylamino]-1-(5-phospho-beta-D-ribosyl)imidazole-4-carboxamide + L-glutamine = D-erythro-1-(imidazol-4-yl)glycerol 3-phosphate + 5-amino-1-(5-phospho-beta-D-ribosyl)imidazole-4-carboxamide + L-glutamate + H(+) [RHEA:24793]
Step 5 of 9: imidazole glycerol-phosphate synthase (EC 4.3.2.10); glutaminase (EC 3.5.1.2). Genes: hisH (EUB48_03945, A0A515D7Z4)
  5-[(5-phospho-1-deoxy-D-ribulos-1-ylimino)methylamino]-1-(5-phospho-beta-D-ribosyl)imidazole-4-carboxamide + L-glutamine = D-erythro-1-(imidazol-4-yl)glycerol 3-phosphate + 5-amino-1-(5-phospho-beta-D-ribosyl)imidazole-4-carboxamide + L-glutamate + H(+) [RHEA:24793]
  L-glutamine + H2O = L-glutamate + NH4(+) [RHEA:15889]
Step 6 of 9: imidazoleglycerol-phosphate dehydratase (EC 4.2.1.19). Genes: hisB (EUB48_03940, A0A515D7Z5)
  D-erythro-1-(imidazol-4-yl)glycerol 3-phosphate = 3-(imidazol-4-yl)-2-oxopropyl phosphate + H2O [RHEA:11040]
Step 7 of 9: histidinol-phosphate transaminase (EC 2.6.1.9). Genes: hisC (EUB48_03935, A0A515D7Z9), hisC (EUB48_06340, A0A515D957)
  L-histidinol phosphate + 2-oxoglutarate = 3-(imidazol-4-yl)-2-oxopropyl phosphate + L-glutamate [RHEA:23744]
Step 9 of 9: histidinol dehydrogenase (EC 1.1.1.23). Genes: hisD (EUB48_03925, A0A515D813)
  L-histidinol + 2 NAD(+) + H2O = L-histidine + 2 NADH + 3 H(+) [RHEA:20641]

Not placed at a step:
Other members. Genes: hisZ (EUB48_11355, A0A515DBK3)
